MapMan bin: Cell division > DNA replication > initiation > CDC45-recruitment factor (MCM10)
Species: Manihot esculenta
Database: MapMan bin assignment (MapMan store resource 540)
Identifier: 13.1.2.3
Parent bin: Cell division > DNA replication > initiation

Genes assigned to this bin (1):
- LOC110613626 (protein MCM10 homolog)
